O-Antigen nucleotide sugar biosynthesis - Tetragenococcus koreensis
KEGG pathway tkr00541
Organism: Tetragenococcus koreensis (Prokaryotes > Bacteria > Bacilli > Tetragenococcus)
Projected from a reference pathway through KEGG orthologs, so not all of it need apply to this organism.
Class: Metabolism > Glycan biosynthesis and metabolism

Reactions
  UDP-glucose => UDP-glucuronate. UDP-glucose + H2O + 2 NAD+ <=> UDP-glucuronate + 2 NADH + 2 H+ (R00286, EC 1.1.1.22). Catalysed by UDPglucose 6-dehydrogenase: C7K43_11370.
  UDP-N-acetyl-alpha-D-glucosamine <=> UDP-N-acetyl-D-mannosamine (R00420, EC 5.1.3.14). Catalysed by UDP-N-acetylglucosamine 2-epimerase (non-hydrolysing): C7K43_03930.
  D-Glucose 1-phosphate <=> UDP-glucose. UTP + D-Glucose 1-phosphate <=> Diphosphate + UDP-glucose (R00289, EC 2.7.7.9). Catalysed by UTP--glucose-1-phosphate uridylyltransferase: galU (C7K43_05040), galU (C7K43_12155).
  N-Acetyl-alpha-D-glucosamine 1-phosphate => UDP-N-acetyl-alpha-D-glucosamine. UTP + N-Acetyl-alpha-D-glucosamine 1-phosphate <=> Diphosphate + UDP-N-acetyl-alpha-D-glucosamine (R00416, EC 2.7.7.23). Catalysed by bifunctional UDP-N-acetylglucosamine pyrophosphorylase / glucosamine-1-phosphate N-acetyltransferase: C7K43_10280.

Other genes on the map
  galE (C7K43_01280): UDP-glucose 4-epimerase GalE [K01784; EC 5.1.3.2]
  C7K43_11365: capsular biosynthesis protein CpsI [K08679; EC 5.1.3.6]
  manA (C7K43_09880): mannose-6-phosphate isomerase, class I [K01809; EC 5.3.1.8]
